UMP biosynthesis via de novo pathway in Penicilliopsis zonata CBS 506.65

Class: Pyrimidine metabolism. Proteins placed by automatic annotation (unreviewed entries).

Sub-pathway: (S)-dihydroorotate from bicarbonate
Step 2 of 3: aspartate carbamoyltransferase (EC 2.1.3.2); carbamoyl-phosphate synthase (glutamine-hydrolyzing) (EC 6.3.5.5); carbamoyl-phosphate synthase (ammonia) (EC 6.3.4.16); glutaminase (EC 3.5.1.2). Genes: ASPZODRAFT_667916 (A0A1L9SCW3)
  carbamoyl phosphate + L-aspartate = N-carbamoyl-L-aspartate + phosphate + H(+) [RHEA:20013]
  hydrogencarbonate + L-glutamine + 2 ATP + H2O = carbamoyl phosphate + L-glutamate + 2 ADP + phosphate + 2 H(+) [RHEA:18633]
  hydrogencarbonate + NH4(+) + 2 ATP = carbamoyl phosphate + 2 ADP + phosphate + 2 H(+) [RHEA:18029]
  L-glutamine + H2O = L-glutamate + NH4(+) [RHEA:15889]

Sub-pathway: orotate from (S)-dihydroorotate (quinone route)
Step 1 of 1: dihydroorotate dehydrogenase (quinone) (EC 1.3.5.2). Genes: ASPZODRAFT_2011200 (A0A1L9SHN3)
  (S)-dihydroorotate + a quinone = orotate + a quinol [RHEA:30187]

Sub-pathway: UMP from orotate
Step 1 of 2: orotate phosphoribosyltransferase (EC 2.4.2.10). Genes: ASPZODRAFT_61756 (A0A1L9SNA4)
  orotidine 5'-phosphate + diphosphate = orotate + 5-phospho-alpha-D-ribose 1-diphosphate [RHEA:10380]
Step 2 of 2: orotidine-5'-phosphate decarboxylase (EC 4.1.1.23). Genes: ASPZODRAFT_126401 (A0A1L9STV8)
  orotidine 5'-phosphate + H(+) = UMP + CO2 [RHEA:11596]

Not placed at a step:
Other members. Genes: ASPZODRAFT_133625 (A0A1L9SFG6)
